Organism: Gallus gallus

Inferred computationally, by protein orthology, from the curated human pathway; names of forms and residue numbers follow that pathway's proteins.

Steps (the source gives no order; links and order are inferred where one step's product is used by another):

Step 1. Myeloperoxidase (MPO) binds to the bacterial cell surface
Reaction: Cell surface [plasma membrane] + MPO:ferriheme [phagocytic vesicle lumen] → MPO:ferriheme:bacterial cell surface [phagocytic vesicle lumen]
Where:
  MPO:ferriheme = complex of MPO dimer, 2 ferriheme
  MPO dimer = complex of 2 MPO (165-278) (EPX), 2 MPO (279-745) (EPX)
  ferriheme = ferriheme b(1-)
  MPO:ferriheme:bacterial cell surface = complex of Cell surface, MPO:ferriheme
References, PMID: 17074761, 10519157, 206633, 3032796
Followed by: step 2

Step 2. Membrane-bound myeloperoxidase (MPO) produces hypochlorous acid (HOCl)
Reaction: H2O2 + H+ + Cl- → H2O + HOCl
Compartment: phagocytic vesicle lumen
Catalyst: MPO:ferriheme:bacterial cell surface, peroxidase activity (active unit: MPO:ferriheme) (EC 1.11.1.7)
Where:
  HOCl = hypochlorous acid
References, PMID: 17074761, 21297906, 10519157, 206633, 3032796, 225142, 7866270, 22348603, 10766826

Step 3. Myeloperoxidase (MPO) produces hypochlorous acid (HOCl)
Reaction: H2O2 + H+ + Cl- → H2O + HOCl
Compartment: phagocytic vesicle lumen
Catalyst: MPO:ferriheme, peroxidase activity (active unit: MPO dimer) (EC 1.11.1.7)
References, PMID: 7866270, 29506649, 17506554, 9348429, 21297906, 17074761, 23066164, 225142, 30135208, 22348603, 11733505, 29055823, 15865436, 10766826
Follows, from another pathway: NOX2 generates superoxide anion from oxygen

Step 4. Lactoperoxidase (LPO) produces OSCN-
Reaction: SCN(-) + H2O2 → OSCN- + H2O
Compartment: extracellular region
Catalyst: LPO:ferriheme, peroxidase activity (EC 1.11.1.7)
Where:
  SCN(-) = thiocyanate
  OSCN- = hypothiocyanous acid
  LPO:ferriheme = complex of ferriheme, LPO (EPX)
References, PMID: 265188, 21062738, 16288970, 15894800, 18191143, 8120219, 25309750, 19589149, 396883, 19905977, 17534531, 352945, 16111647, 348097, 24049667, 19358684, 15677770, 18331199, 10715594, 12626341, 3349029, 21621190, 18809743
Follows, from another pathway: DUOX1 reduces O2 to H2O2

Step 5. Myeloperoxidase (MPO) catalyzes oxidation of nitrite to nitrogen dioxide
Reaction: H2O2 + 2 H+ + 2 NO2- → 2 H2O + 2 NO2
Compartment: phagocytic vesicle lumen
Catalyst: MPO:ferriheme, peroxidase activity (active unit: MPO dimer) (EC 1.11.1.7)
Where:
  NO2- = nitrite
  NO2 = nitrogen dioxide
References, PMID: 21297906, 9705211, 19402211, 9065416, 10777476, 9450756, 7510950

Genes (1): EPX

These steps make up the pathway: Events associated with phagocytolytic activity of PMN cells
Reactome R-GGA-8941413

Part of: ROS and RNS production in phagocytes

References, PMID: 2825632, 25885273, 21124855, 22881869, 2848506, 27050287, 20693294, 20026664